# Generalized Severe Epidermolysis Bullosa Simplex 2A

Organism: Mus musculus
Source: Rat Genome Database disease ontology annotations
Evidence codes: ISO sequence orthology

An autosomal dominant skin disorder characterized by extensive intraepidermal blistering after minor mechanical stress since birth with herpetiform marginal spreading and central healing. Caused by heterozygous mutation in the KRT5 gene on chromosome 12q13. (OMIM)

Genes annotated directly (1):
- Krt5 (keratin 5): ISO from OMIM; ISO from ClinVar PMID:20199538

Identifier: DOID:9002815
Synonyms: EBS2A; epidermolysis bullosa simplex 2A, Dowling-Meara type
Parent terms: is a epidermolysis bullosa simplex
